L-lysine degradation via saccharopine pathway in Amblyomma cajennense

Class: Amino-acid degradation. Proteins placed by automatic annotation (unreviewed entries).

Other members. Genes: A0A023FDJ6, A0A023FEU8
